# Protein translocation > chloroplast > inner envelope Sec2 post-import insertion system

Organism: Capsicum annuum
Source: MapMan bin assignment (PLAZA 5.0)

Protein translocation > chloroplast > inner envelope Sec2 post-import insertion system > component SecY2 (1):
- CAN.G567.47

Protein translocation > chloroplast > inner envelope Sec2 post-import insertion system > component SecE2 (1):
CAN.G112.14

Identifier: 23.1.4
Parent bin: Protein translocation > chloroplast
Child terms with annotated genes: Protein translocation > chloroplast > inner envelope Sec2 post-import insertion system > component SecY2 (1); Protein translocation > chloroplast > inner envelope Sec2 post-import insertion system > component SecE2 (1)
